Prion disease pathway
Equus caballus pathway, WikiPathways WP3995
This pathway was inferred from Homo sapiens pathway WP3995.gpml (WP3995_r140058) with a 97.0% conversion rate.
Classified as: disease pathway; prion disease; prion disease pathway

Prion diseases are rare, genetic, transmissible and sporadic diseases, which are caused by mutations in the PRNP gene. This gene is located on chromosome 20p13 and is composed of two exons. Mutations in the PRNP gene cause conformational changes in the prion protein (PRNP). The normal PRNP (protein) changes into the pathologic PRNP. A molecular pathway can give a better understanding in prion diseases.


This pathway is a prion disease pathway, that describes what happens when there is a mutation in the PRNP gene. The left part of the pathway represents the pathway retrieved from literature and the right part of the pathway represents data found using databases. The left part shos the interaction of pathological prion protein with an unknown receptor protein, this interaction activates a signalling pathway. The endoplasmic reticulum releases calcium and ER stress is induced. Activation of Caspase 12 by ER-stress is followed by cleavage and activation of the executioner Caspase-3, causing neuronal apoptosis. According to the databases, NCAM-1 can initiate two mechanisms: the activation of FGFR and formation of intracellular signalling complexes. NCAM-1 interacts with Fyn and FAK, resulting in phosphorylation of these two tyrosine kinases. Phosphorylation of Fyn and FAK results in activation of MAPK, ERK1 and 2, cAMP response element binding protein (CREB) and transcription factors ELK and NFkB. CREB activates transcription of genes which are important for axonal growth, survival, and synaptic plasticity in neurons.

Proteins on this pathway have targeted assays available via the CPTAC Assay Portal.

Interactions:
- Regulators of PRNP (RFX5, TBP, BCL11A, STAT3, RAD21, CTCF, PAX5, POU2F2, MEF2C, NFKB1, BATF, SPI1, EP300, EBF1, IRF4, SMC3, RXRA, CHD2) leads to PRNP
- PRNP binds NCAM1 (inhibited by PRNP)
- NCAM1 is converted to FYN
- NCAM1 stimulates FGFR1
- PRNP is converted to PRNP (catalysed by PRNP)
- PRNP binds PrP receptor ?
- PrP receptor ? leads to Ca²⁺ [endoplasmic reticulum]
- Ca²⁺ [endoplasmic reticulum] leads to PRO CASP12 [endoplasmic reticulum]
- PRO CASP12 [endoplasmic reticulum] is converted to CASP12
- CASP12 stimulates CASP3
- CASP3 stimulates [Apoptosis]
- (FYN, PTK2) stimulates (ELK1, MAPK3, MAPK1, NFKB1)
- (FYN, PTK2) binds NCAM1
- PTK2 stimulates CREB1
- CREB1 inhibits [Apoptosis]
- BCL2 inhibits PRO CASP12 [endoplasmic reticulum]
- Z-DEVD-FMK inhibits CASP3

Also drawn, without a connecting line: PDIA3; HSPA5; HSP90B1

Genes and proteins (33): RFX5, ELK1, CREB1, FGFR1, TBP, BCL11A, STAT3, CASP12, MAPK3, HSP90B1, RAD21, NCAM1, PDIA3, CTCF, PAX5, FYN, PRNP, POU2F2, MEF2C, NFKB1, CASP3, BATF, SPI1, EP300, EBF1, BCL2, IRF4, SMC3, RXRA, MAPK1, PTK2, CHD2, HSPA5

Metabolites: Z-DEVD-FMK (CHEBI:138013), Ca²⁺ (CHEBI:29108)

Linked pathways: Apoptosis
Diagram labels: Neuron
Literature for components:
- CASP12: PMID 14532116
- PrP receptor ?: PMID 14532116
- PRNP: PMID 14532116
- CASP3: PMID 14532116
- BCL2: PMID 14532116
- Ca²⁺: PMID 14532116
- PRO CASP12: PMID 14532116
References:
- Hetz C et al. (2003) Caspase-12 and endoplasmic reticulum stress mediate neurotoxicity of pathological prion protein. EMBO J. PMID 14532116